A KEGG organism pathway
Organism: Herbaspirillum seropedicae SmR1 (Prokaryotes > Bacteria > Betaproteobacteria > Herbaspirillum)
Genes are placed on KEGG's reference pathway by orthology. The organism may not use every step.

Reaction sequence 1:
Step 1: 3-Phospho-D-glycerate => 3-Phosphonooxypyruvate. 3-Phospho-D-glycerate + NAD+ <=> 3-Phosphonooxypyruvate + NADH + H+ (R01513, EC 1.1.1.95). Catalysed by D-3-phosphoglycerate dehydrogenase / 2-oxoglutarate reductase: serA (Hsero_4313), serA (Hsero_4453).
Step 2: 3-Phosphonooxypyruvate => O-Phospho-L-serine. O-Phospho-L-serine + 2-Oxoglutarate <=> 3-Phosphonooxypyruvate + L-Glutamate (R04173, EC 2.6.1.52). Catalysed by phosphoserine aminotransferase: serC (Hsero_3694).
Step 3: O-Phospho-L-serine => L-Serine. O-Phospho-L-serine + H2O <=> L-Serine + Orthophosphate (R00582, EC 3.1.3.3). Catalysed by phosphoserine phosphatase: serB (Hsero_3024).

Reaction sequence 2 (genes listed for only part of it):
Step 1: Formaldehyde => Glycerone. Reaction R01440. No gene is listed for this step.
Step 2: Glycerone => Glycerone phosphate. Reaction R01011. No gene is listed for this step.
Step 3: Glycerone phosphate <=> D-Fructose 1,6-bisphosphate. D-Fructose 1,6-bisphosphate <=> Glycerone phosphate + D-Glyceraldehyde 3-phosphate (R01068, EC 4.1.2.13). Catalysed by fructose-bisphosphate aldolase, class II: fbaA (Hsero_0672).
Step 4: D-Fructose 1,6-bisphosphate => D-Fructose 6-phosphate. D-Fructose 1,6-bisphosphate + H2O <=> D-Fructose 6-phosphate + Orthophosphate (R00762, EC 3.1.3.11). Catalysed by fructose-1,6-bisphosphatase I: fbp (Hsero_3549).

Further reactions:
  Glycine => L-Serine. 5,10-Methylenetetrahydrofolate + Glycine + H2O <=> Tetrahydrofolate + L-Serine (R00945, EC 2.1.2.1). Catalysed by glycine hydroxymethyltransferase: glyA (Hsero_1223).
  2-Phospho-D-glycerate <=> Phosphoenolpyruvate. 2-Phospho-D-glycerate <=> Phosphoenolpyruvate + H2O (R00658, EC 4.2.1.11). Catalysed by enolase 1/2/3: eno (Hsero_2770).
  Phosphoenolpyruvate => Oxaloacetate. Orthophosphate + Oxaloacetate <=> H2O + Phosphoenolpyruvate + CO2 (R00345, EC 4.1.1.31). Catalysed by phosphoenolpyruvate carboxylase: ppc (Hsero_2925).
  Oxaloacetate => (S)-Malate. (S)-Malate + NAD+ <=> Oxaloacetate + NADH + H+ (R00342, EC 1.1.1.37). Catalysed by malate dehydrogenase: mdh (Hsero_2976).
  Acetate <=> Acetyl phosphate. ATP + Acetate <=> ADP + Acetyl phosphate (R00315, EC 2.7.2.1). Catalysed by acetate kinase: ackA (Hsero_0264).
  Acetyl phosphate <=> Acetyl-CoA. Acetyl-CoA + Orthophosphate <=> CoA + Acetyl phosphate (R00230, EC 2.3.1.8). Catalysed by phosphate acetyltransferase: pta (Hsero_0263), Hsero_2407.
  Acetate <=> Acetyl-CoA. ATP + Acetate + CoA <=> AMP + Diphosphate + Acetyl-CoA (R00235, EC 6.2.1.1). Catalysed by acetyl-CoA synthetase: acs (Hsero_0924), acs (Hsero_0019), acs (Hsero_1545).
  (2R)-3-Sulfolactate => 3-Sulfopyruvate. (2R)-3-Sulfolactate + NAD+ <=> 3-Sulfopyruvate + NADH + H+ (R07136, EC 1.1.1.37). Catalysed by malate dehydrogenase: mdh.
  L-Serine => 5,10-Methylenetetrahydromethanopterin. L-Serine + 5,6,7,8-Tetrahydromethanopterin <=> 5,10-Methylenetetrahydromethanopterin + Glycine + H2O (R09099, EC 2.1.2.1). Catalysed by glycine hydroxymethyltransferase: glyA.
  2-Phospho-D-glycerate <=> 3-Phospho-D-glycerate (R01518, EC 5.4.2.11). Catalysed by 2,3-bisphosphoglycerate-dependent phosphoglycerate mutase: gpmA (Hsero_0163); 2,3-bisphosphoglycerate-dependent phosphoglycerate mutase: gpmB (Hsero_0410).
  Formate => CO2. Formate + NAD+ <=> H+ + CO2 + NADH (R00519, EC 1.17.1.9). Catalysed by formate dehydrogenase major subunit: fdhF (Hsero_1477); formate dehydrogenase iron-sulfur subunit: fdsB (Hsero_1476); formate dehydrogenase subunit delta: fdsD (Hsero_1479); formate dehydrogenase subunit gamma: fdsG (Hsero_1475).
  Pyruvate => Phosphoenolpyruvate. ATP + Pyruvate + H2O <=> AMP + Phosphoenolpyruvate + Orthophosphate (R00199, EC 2.7.9.2). Catalysed by pyruvate, water dikinase: ppsA (Hsero_2195).
  S-(Hydroxymethyl)glutathione => S-Formylglutathione. S-(Hydroxymethyl)glutathione + NAD+ <=> S-Formylglutathione + NADH + H+ (R06983, EC 1.1.1.284). Catalysed by S-(hydroxymethyl)glutathione dehydrogenase / alcohol dehydrogenase: adhC (Hsero_2713).
  S-Formylglutathione => Formate. S-Formylglutathione + H2O <=> Formate + Glutathione (R00527, EC 3.1.2.12). Catalysed by S-formylglutathione hydrolase: Hsero_2712.

Compounds on the reference map, across all species:
CO2; Pyruvate; Acetyl-CoA; Acetate; Oxaloacetate; Glycine; Glyoxylate; Formate; L-Serine; Formaldehyde; Phosphoenolpyruvate; L-Tyrosine; D-Fructose 6-phosphate; Tetrahydrofolate; Glycerone phosphate; D-Glyceraldehyde 3-phosphate; Methanol; 5,10-Methylenetetrahydrofolate; (S)-Malate; Hydroxypyruvate; Glycerone; 3-Phospho-D-glycerate; D-Ribulose 5-phosphate; Methylamine; Acetyl phosphate; D-Xylulose 5-phosphate; CO; D-Glycerate; 2-Oxoadipate; D-Fructose 1,6-bisphosphate; Tyramine; Dimethylamine; Trimethylamine; Sulfoacetaldehyde; 2-Phospho-D-glycerate; Methanofuran; Coenzyme F420; Formylmethanofuran; O-Phospho-L-serine; S-Formylglutathione; N-Methyl-L-glutamate; Reduced coenzyme F420; Trimethylamine N-oxide; 5,6,7,8-Tetrahydromethanopterin; 5-Formyl-5,6,7,8-tetrahydromethanopterin; Methane; 3-Phosphonooxypyruvate; Coenzyme M; 2-(Methylthio)ethanesulfonate; 5,10-Methenyltetrahydromethanopterin; L-Malyl-CoA; 5,10-Methylenetetrahydromethanopterin; 5-Methyl-5,6,7,8-tetrahydromethanopterin; Coenzyme B; 5-Amino-6-(1-D-ribitylamino)uracil; Coenzyme M 7-mercaptoheptanoylthreonine-phosphate heterodisulfide; 3-Sulfopyruvate; D-arabino-Hex-3-ulose 6-phosphate; (2R)-O-Phospho-3-sulfolactate; (2R)-3-Sulfolactate; S-(Hydroxymethyl)glutathione; (R)-(Homo)2-citrate; 2-Oxopimelate; 2-Oxosuberate; 7-Oxoheptanoic acid; 7-Mercaptoheptanoic acid; 7-Mercaptoheptanoylthreonine; (-)-threo-Iso(homo)2-citrate; (R)-(Homo)3-citrate; (-)-threo-Iso(homo)3-citrate; 5-Methyl-H4SPT; Tetrahydrosarcinapterin; Coenzyme F420-3; Coenzyme F420-1; Coenzyme F420-0; 7,8-Didemethyl-8-hydroxy-5-deazariboflavin; (2S)-Lactyl-2-diphospho-5'-guanosine; (2S)-2-Phospholactate; cis-(Homo)2-aconitate; cis-(Homo)3-aconitate; gamma-Glutamyltyramine; (5-Formylfuran-3-yl)methyl phosphate; [5-(Aminomethyl)furan-3-yl]methyl phosphate; [5-(Aminomethyl)furan-3-yl]methyl diphosphate; (4-{4-[2-(gamma-L-Glutamylamino)ethyl]phenoxymethyl}furan-2-yl)methanamine; 5-Amino-5-(4-hydroxybenzyl)-6-(D-ribitylimino)-5,6-dihydrouracil; Dehydro coenzyme F420-0; Enolpyruvoyl-2-diphospho-5'-guanosine

This pathway is Methane metabolism - Herbaspirillum seropedicae SmR1.
KEGG pathway hse00680
Class: Metabolism > Energy metabolism

Methane is metabolized principally by methanotrophs and methanogens in the global carbon cycle. Methanotrophs consume methane as the only source of carbon, while methanogens produce methane as a metabolic byproduct. Methylotrophs, which are microorganisms that can obtain energy for growth by oxidizing one-carbon compounds, such as methanol and methane, are situated between methanotrophs and methanogens. Methanogens can obtain energy for growth by converting a limited number of substrates to methane under anaerobic conditions. Three types of methanogenic pathways are known: CO2 to methane, methanol to methane, and acetate to methane. Methanogens use 2-mercaptoethanesulfonate (CoM; coenzyme M) as the terminal methyl carrier in methanogenesis and have four enzymes for CoM biosynthesis. Coenzyme B-Coenzyme M heterodisulfide reductase (Hdr), requiring for the final reaction steps of methanogenic pathway, is divided into two types: cytoplasmic HdrABC in most methanogens and membrane-bound HdrED in Methanosarcina species. In methanotrophs and methyltrophs methane is oxidized to form formaldehyde, which is at the diverging point for further oxidation to CO2 for energy source and assimilation for biosynthesis. There are three pathways that convert formaldehyde to C2 or C3 compounds: serine pathway, ribulose monophosphate pathway, and xylulose monophosphate pathway. The first two pathways are found in prokaryotes and the third is found in yeast. As a special case of methylotrophs, various amines can be used as carbon sources in trimethylamine metabolism.

Modules complete in this genome:
  Serine biosynthesis, glycerate-3P => serine (M00020)

Related pathways:
  Glycolysis / Gluconeogenesis; Pentose phosphate pathway; Glycine, serine and threonine metabolism; Lysine biosynthesis; Glyoxylate and dicarboxylate metabolism; Riboflavin metabolism; Folate biosynthesis; Nitrogen metabolism; Sulfur metabolism
